Organism: Beta vulgaris subsp. vulgaris
Source: MapMan bin assignment (MapMan store resource 534)

Genes assigned to this bin (1):
- bv8_200140_nwdg

MapMan bin: Protein modification > glycosylation > N-linked glycosylation > oligosaccharyl transferase (OST) complex > component OST3/6
Identifier: 18.1.1.5.3
Parent bin: Protein modification > glycosylation > N-linked glycosylation > oligosaccharyl transferase (OST) complex
